Protein ubiquitination in Rhizopogon vinicolor AM-OR11-026

Class: Protein modification. Proteins placed by automatic annotation (unreviewed entries).

Other members. Genes: K503DRAFT_726884 (A0A1B7MIZ4), K503DRAFT_744918 (A0A1B7MU34), K503DRAFT_867502 (A0A1B7MVG0), K503DRAFT_738832 (A0A1B7N4J2), K503DRAFT_769105 (A0A1B7N4V3), K503DRAFT_24999 (A0A1B7N5G5), K503DRAFT_791386 (A0A1B7N6D4), K503DRAFT_864487 (A0A1B7N717), K503DRAFT_863953 (A0A1B7N8Y7), K503DRAFT_684474 (A0A1B7NAI2), K503DRAFT_767152 (A0A1B7NAT4), K503DRAFT_862732 (A0A1B7ND85), K503DRAFT_765969 (A0A1B7NEL7), K503DRAFT_846979 (A0A1B7NFU8), K503DRAFT_861188 (A0A1B7NJ42)
